A KEGG organism pathway
Organism: Oenococcus sp. UCMA 16435 (Prokaryotes > Bacteria > Bacilli > Oenococcus)
Projected from a reference pathway through KEGG orthologs, so not all of it need apply to this organism.

## Reaction sequence 1
(1) L-Serine => O-Acetyl-L-serine. L-Serine + Acetyl-CoA <=> O-Acetyl-L-serine + CoA (R00586, EC 2.3.1.30). Catalysed by serine O-acetyltransferase: DSM07_04795.
(2) O-Acetyl-L-serine + Hydrogen sulfide => L-Cysteine. O-Acetyl-L-serine + Hydrogen sulfide <=> L-Cysteine + Acetate (R00897, EC 2.5.1.47). Catalysed by cysteine synthase: DSM07_04805.

## Further reactions
3'-Phosphoadenylyl sulfate => Adenylyl sulfate. 3'-Phosphoadenylyl sulfate + H2O <=> Adenylyl sulfate + Orthophosphate (R00508, EC 3.1.3.7). Catalysed by bifunctional oligoribonuclease and PAP phosphatase NrnA: DSM07_09430.
O-Succinyl-L-homoserine + Hydrogen sulfide => Succinate + L-Homocysteine. O-Succinyl-L-homoserine + Hydrogen sulfide <=> L-Homocysteine + Succinate (R01288, EC 2.5.1.48). Catalysed by cystathionine gamma-synthase: DSM07_02125.
L-Homoserine => O-Succinyl-L-homoserine. Succinyl-CoA + L-Homoserine <=> CoA + O-Succinyl-L-homoserine (R01777, EC 2.3.1.46). Catalysed by homoserine O-succinyltransferase/O-acetyltransferase: DSM07_02115.

## Other genes on the map
DSM07_08415: aliphatic sulfonate ABC transporter substrate-binding protein [K15553]
DSM07_08420: ABC transporter permease subunit [K15554]
DSM07_08450: ABC transporter ATP-binding protein [K15555; EC 7.6.2.14]

This pathway is Sulfur metabolism - Oenococcus sp. UCMA 16435.
KEGG pathway oen00920
Class: Metabolism > Energy metabolism

Sulfur is an essential element for life and the metabolism of organic sulfur compounds plays an important role in the global sulfur cycle. Sulfur occurs in various oxidation states ranging from +6 in sulfate to -2 in sulfide (H2S). Sulfate reduction can occur in both an energy consuming assimilatory pathway and an energy producing dissimilatory pathway. The assimilatory pathway, which is found in a wide range of organisms, produces reduced sulfur compounds for the biosynthesis of S-containing amino acids and does not lead to direct excretion of sulfide. In the dissimilatory pathway, which is restricted to obligatory anaerobic bacterial and archaeal lineages, sulfate (or sulfur) is the terminal electron acceptor of the respiratory chain producing large quantities of inorganic sulfide. Both pathways start from the activation of sulfate by reaction with ATP to form adenylyl sulfate (APS). In the assimilatory pathway APS is converted to 3'-phosphoadenylyl sulfate (PAPS) and then reduced to sulfite, and sulfite is further reduced to sulfide by the assimilatory sulfite reductase. In the dissimilatory pathway APS is directly reduced to sulfite, and sulfite is further reduced to sulfide by the dissimilatory sulfite reductase. The capacity for oxidation of sulfur is quite widespread among bacteria and archaea, comprising phototrophs and chemolithoautotrophs. The SOX (sulfur-oxidation) system is a well-known sulfur oxidation pathway and is found in both photosynthetic and non-photosynthetic sulfur-oxidizing bacteria. Green sulfur bacteria and purple sulfur bacteria carry out anoxygenic photosynthesis with reduced sulfur compounds such as sulfide and elemental sulfur, as well as thiosulfate (in some species with the SOX system), as the electron donor for photoautotrophic growth. In some chemolithoautotrophic sulfur oxidizers (such as Thiobacillus denitrificans), it has been suggested that dissimilatory sulfur reduction enzymes operate in the reverse direction, forming a sulfur oxidation pathway from sulfite to APS and then to sulfate.

## Modules complete in this genome
Cysteine biosynthesis, serine => cysteine (M00021)
